Pathway: Thiamine metabolism - Gordonia rubripertincta
KEGG pathway gru00730
Organism: Gordonia rubripertincta (Prokaryotes > Bacteria > Actinomycetota > Gordonia)
Derived from the reference map by orthology, which does not show that the pathway is active here.
Class: Metabolism > Metabolism of cofactors and vitamins

## Thiamine salvage pathway, HMP/HET => TMP (module M00899, complete in this genome)
Step 1: 5-(2-Hydroxyethyl)-4-methylthiazole => 4-Methyl-5-(2-phosphooxyethyl)thiazole. ATP + 5-(2-Hydroxyethyl)-4-methylthiazole <=> ADP + 4-Methyl-5-(2-phosphooxyethyl)thiazole (R04448, EC 2.7.1.50). Catalysed by hydroxyethylthiazole kinase: thiM (GCWB2_21580).
Step 2: New starting compound: 4-Amino-5-hydroxymethyl-2-methylpyrimidine => 4-Amino-2-methyl-5-(phosphooxymethyl)pyrimidine. ATP + 4-Amino-5-hydroxymethyl-2-methylpyrimidine <=> ADP + 4-Amino-2-methyl-5-(phosphooxymethyl)pyrimidine (R03471, EC 2.7.1.49). Catalysed by hydroxymethylpyrimidine/phosphomethylpyrimidine kinase: thiD (GCWB2_02915).
Step 3: 4-Amino-2-methyl-5-(phosphooxymethyl)pyrimidine => 4-Amino-5-hydroxymethyl-2-methylpyrimidine diphosphate. ATP + 4-Amino-2-methyl-5-(phosphooxymethyl)pyrimidine <=> ADP + 4-Amino-5-hydroxymethyl-2-methylpyrimidine diphosphate (R04509, EC 2.7.4.7). Catalysed by hydroxymethylpyrimidine/phosphomethylpyrimidine kinase: thiD.
Step 4: 4-Amino-5-hydroxymethyl-2-methylpyrimidine diphosphate + 4-Methyl-5-(2-phosphooxyethyl)thiazole => Thiamin monophosphate. 4-Amino-5-hydroxymethyl-2-methylpyrimidine diphosphate + 4-Methyl-5-(2-phosphooxyethyl)thiazole <=> Diphosphate + Thiamin monophosphate (R03223, EC 2.5.1.3). Catalysed by thiamine-phosphate pyrophosphorylase: thiE (GCWB2_21875).

## Thiamine biosynthesis, prokaryotes, AIR (+ DXP/glycine) => TMP/TPP (module M00895, partly present)
Step 1: Sulfur-carrier protein => Adenylyl-[sulfur-carrier protein]. Reaction R07459. No gene is listed for this step.
Step 2: Adenylyl-[sulfur-carrier protein] => Thiocarboxy-[sulfur-carrier protein]. Reaction R07461. No gene is listed for this step.
Step 3: New starting compound: Glycine => Iminoglycine. Glycine + Oxygen <=> Iminoglycine + Hydrogen peroxide (R07463, EC 1.4.3.19). Catalysed by glycine oxidase: thiO (GCWB2_21870).
Step 4: 1-Deoxy-D-xylulose 5-phosphate + Iminoglycine + Thiocarboxy-[sulfur-carrier protein] => 2-[(2R,5Z)-2-Carboxy-4-methylthiazol-5(2H)-ylidene]ethyl phosphate. 1-Deoxy-D-xylulose 5-phosphate + Iminoglycine + Thiocarboxy-[sulfur-carrier protein] <=> 2-[(2R,5Z)-2-Carboxy-4-methylthiazol-5(2H)-ylidene]ethyl phosphate + Sulfur-carrier protein + 2 H2O (R10247, EC 2.8.1.10). Catalysed by thiazole synthase: thiG (GCWB2_21860).
Step 5: 2-[(2R,5Z)-2-Carboxy-4-methylthiazol-5(2H)-ylidene]ethyl phosphate => 2-(2-Carboxy-4-methylthiazol-5-yl)ethyl phosphate. Reaction R09977. No gene is listed for this step.
Step 6: New starting compound: Aminoimidazole ribotide => 4-Amino-2-methyl-5-(phosphooxymethyl)pyrimidine. Aminoimidazole ribotide + S-Adenosyl-L-methionine <=> 4-Amino-2-methyl-5-(phosphooxymethyl)pyrimidine + 5'-Deoxyadenosine + L-Methionine + Formate + CO (R03472, EC 4.1.99.17). Catalysed by phosphomethylpyrimidine synthase: thiC (GCWB2_02920).
Step 7: 4-Amino-2-methyl-5-(phosphooxymethyl)pyrimidine => 4-Amino-5-hydroxymethyl-2-methylpyrimidine diphosphate. Reaction R04509 (thiD), as in step 3 of module M00899.
Step 8: 4-Amino-5-hydroxymethyl-2-methylpyrimidine diphosphate + 2-(2-Carboxy-4-methylthiazol-5-yl)ethyl phosphate => Thiamin monophosphate. 4-Amino-5-hydroxymethyl-2-methylpyrimidine diphosphate + 2-(2-Carboxy-4-methylthiazol-5-yl)ethyl phosphate <=> Thiamin monophosphate + Diphosphate + CO2 (R10712, EC 2.5.1.3). Catalysed by thiamine-phosphate pyrophosphorylase: thiE.
Step 9: Thiamin monophosphate => Thiamin diphosphate. ATP + Thiamin monophosphate <=> ADP + Thiamin diphosphate (R00617, EC 2.7.4.16). Catalysed by thiamine-monophosphate kinase: thiL2 (GCWB2_16700).

## Further reactions
Thiamin monophosphate => Thiamine. Thiamin monophosphate + H2O <=> Thiamine + Orthophosphate (R02135, EC 3.1.3.100). Catalysed by ribosome biogenesis GTPase / thiamine phosphate phosphatase: rsgA (GCWB2_18475).
Thiamin diphosphate => Thiamin monophosphate. Thiamin diphosphate + H2O <=> Thiamin monophosphate + Orthophosphate (R00615, EC 3.6.1.-). Catalysed by ribosome biogenesis GTPase / thiamine phosphate phosphatase: rsgA.
Thiamin diphosphate => Thiamin triphosphate. Thiamin diphosphate + ADP <=> Thiamin triphosphate + AMP (R11319, EC 2.7.4.3). Catalysed by adenylate kinase: adk (GCWB2_18740).
D-Glyceraldehyde 3-phosphate + Pyruvate => 1-Deoxy-D-xylulose 5-phosphate. Pyruvate + D-Glyceraldehyde 3-phosphate <=> 1-Deoxy-D-xylulose 5-phosphate + CO2 (R05636, EC 2.2.1.7). Catalysed by 1-deoxy-D-xylulose-5-phosphate synthase: dxs (GCWB2_14040).
[Enzyme]-cysteine + L-Cysteine => [Enzyme]-S-sulfanylcysteine. [Enzyme]-cysteine + L-Cysteine <=> [Enzyme]-S-sulfanylcysteine + L-Alanine (R07460, EC 2.8.1.7). Catalysed by cysteine desulfurase: iscS (GCWB2_16925).

## Modules complete in this genome
Thiamine salvage pathway, HMP/HET => TMP (M00899)
